# RNA biosynthesis > transcriptional regulation > transcription factor (ULT)

Organism: Allium sativum
Source: MapMan bin assignment (PLAZA 5.0)

Genes assigned to this bin (1):
- Asa5G05016

Identifier: 15.5.42
Parent bin: RNA biosynthesis > transcriptional regulation
